Organism: Zea mays
Source: MapMan bin assignment (PLAZA 5.0)

Invertase activities (17):
IVR1 LOC100191591 LOC100272522 LOC100279267 LOC100281530 LOC100285169 LOC100382511 LOC100383467 LOC103626555 LOC103634581 LOC103645801 LOC103650144 LOC109943123 LOC541678 LOC542314 LOC542324 LOC542590

Synthase (6):
LOC103634623, LOC542365, LOC542091, LOC542247, LOC100278478, LOC103654087

Hexokinase (9):
LOC100283735, LOC100279587, LOC542510, LOC100192075, LOC100170246, LOC103636300, LOC100285932, LOC103651223, LOC103650768

Fructose kinase (4):
- LOC100193286 (uncharacterized LOC100193286)
- LOC100502178 (uncharacterized LOC100502178)
- LOC542107 (fructokinase 1)
- LOC542108 (fructokinase 2)

MapMan bin: Carbohydrate metabolism > sucrose metabolism > degradation
Identifier: 3.1.4
Parent bin: Carbohydrate metabolism > sucrose metabolism
Child terms with annotated genes: Carbohydrate metabolism > sucrose metabolism > degradation > invertase activities (17); Carbohydrate metabolism > sucrose metabolism > degradation > sucrose synthase (6); Carbohydrate metabolism > sucrose metabolism > degradation > hexokinase (9); Carbohydrate metabolism > sucrose metabolism > degradation > fructose kinase (4)
